L-methionine biosynthesis via salvage pathway in Nocardia stercoris

Class: Amino-acid biosynthesis. Proteins placed by automatic annotation (unreviewed entries).

Sub-pathway: S-methyl-5-thio-alpha-D-ribose 1-phosphate from S-methyl-5'-thioadenosine (phosphorylase route)
Step 1 of 1: S-methyl-5'-thioadenosine phosphorylase (EC 2.4.2.28). Genes: mtnP (EBN03_16855, A0A3M2L5N3)
  S-methyl-5'-thioadenosine + phosphate = 5-(methylsulfanyl)-alpha-D-ribose 1-phosphate + adenine [RHEA:11852]

Sub-pathway: L-methionine from S-methyl-5-thio-alpha-D-ribose 1-phosphate
Step 1 of 6: S-methyl-5-thioribose-1-phosphate isomerase (EC 5.3.1.23). Genes: mtnA (EBN03_09230, A0A3M2L6R0)
  5-(methylsulfanyl)-alpha-D-ribose 1-phosphate = 5-(methylsulfanyl)-D-ribulose 1-phosphate [RHEA:19989]
Step 5 of 6: acireductone dioxygenase (Fe(2+)-requiring) (EC 1.13.11.54); acireductone dioxygenase (Ni(2+)-requiring) (EC 1.13.11.53). Genes: mtnD (EBN03_09225, A0A3M2LF84)
  1,2-dihydroxy-5-(methylsulfanyl)pent-1-en-3-one + O2 = 4-methylsulfanyl-2-oxobutanoate + formate + 2 H(+) [RHEA:24504]
  1,2-dihydroxy-5-(methylsulfanyl)pent-1-en-3-one + O2 = 3-(methylsulfanyl)propanoate + CO + formate + 2 H(+) [RHEA:14161]
